Purine and Pyrimidine Biosynthesis in Psychrobacter phenylpyruvicus DSM 7000 NBRC 102152
Subsystem of EMBL GEMs Psychrobacter phenylpyruvicus DSM 7000 NBRC 102152, a genome-scale metabolic model of Psychrobacter phenylpyruvicus DSM 7000 NBRC 102152. It holds 22 reactions and 19 genes.
The model file names no subsystems; reactions are grouped by the subsystem or pathway that their identifiers have in BiGG, VMH, KEGG or MetaCyc, so a group may be only a fragment of its pathway.

- L-Aspartate + GTP + IMP -> N6-(1,2-Dicarboxyethyl)-AMP + GDP + 2 H+ + Phosphate in the cytosol. Adenylosuccinate synthase (EC 6.3.4.4), encoded by WP_028858695.1.
- N6-(1,2-Dicarboxyethyl)-AMP <-> AMP + Fumarate in the cytosol. Adenylsuccinate lyase (EC 4.3.2.2), encoded by WP_028858516.1.
- (S)-2-[5-Amino-1-(5-phospho-D-ribosyl)imidazole-4-carboxamido]succinate <-> 5-Amino-1-(5-Phospho-D-ribosyl)imidazole-4-carboxamide + Fumarate in the cytosol. Adenylosuccinate lyase (EC 4.3.2.2), encoded by WP_028858516.1.
- 10-Formyltetrahydrofolate + 5-Amino-1-(5-Phospho-D-ribosyl)imidazole-4-carboxamide <-> 5-Formamido-1-(5-phospho-D-ribosyl)imidazole-4-carboxamide + 5,6,7,8-Tetrahydrofolate in the cytosol. Phosphoribosylaminoimidazolecarboxamide formyltransferase (EC 2.1.2.3), encoded by WP_037031527.1.
- H2O + IMP <-> 5-Formamido-1-(5-phospho-D-ribosyl)imidazole-4-carboxamide in the cytosol. IMP cyclohydrolase (EC 3.5.4.10), encoded by WP_037031527.1.
- 10-Formyltetrahydrofolate + N1-(5-Phospho-D-ribosyl)glycinamide <-> N2-Formyl-N1-(5-phospho-D-ribosyl)glycinamide + H+ + 5,6,7,8-Tetrahydrofolate in the cytosol. Phosphoribosylglycinamide formyltransferase (EC 2.1.2.2), encoded by WP_081794377.1.
- ATP + N2-Formyl-N1-(5-phospho-D-ribosyl)glycinamide + L-Glutamine + H2O -> ADP + 2-(Formamido)-N1-(5-phospho-D-ribosyl)acetamidine + L-Glutamate + H+ + Phosphate in the cytosol. Phosphoribosylformylglycinamidine synthase (EC 6.3.5.3), encoded by WP_028857927.1.
- ATP + 2-(Formamido)-N1-(5-phospho-D-ribosyl)acetamidine -> ADP + 5-amino-1-(5-phospho-D-ribosyl)imidazole + 2 H+ + Phosphate in the cytosol. Phosphoribosylaminoimidazole synthase (EC 6.3.3.1), encoded by WP_028858591.1.
- L-Aspartate + Carbamoyl phosphate -> N-Carbamoyl-L-aspartate + H+ + Phosphate in the cytosol. Aspartate carbamoyltransferase (EC 2.1.3.2), encoded by WP_028859861.1.
- (S)-Dihydroorotate + H2O <-> N-Carbamoyl-L-aspartate + H+ in the cytosol. Dihydroorotase (EC 3.5.2.3), encoded by WP_028859862.1 or WP_051584323.1.
- ATP + L-Glutamine + H2O + UTP -> ADP + CTP + L-Glutamate + 2 H+ + Phosphate in the cytosol. CTP synthase (glutamine) (EC 6.3.4.2), encoded by WP_028858135.1.
- (S)-Dihydroorotate + Ubiquinone-8 -> Orotate + Ubiquinol-8 in the cytosol. Dihydoorotic acid dehydrogenase (quinone8), encoded by WP_028858441.1.
- Orotidine 5'-phosphate + Diphosphate <-> Orotate + 5-Phospho-alpha-D-ribose 1-diphosphate in the cytosol. Orotate phosphoribosyltransferase (EC 2.4.2.10), encoded by WP_028857904.1.
- L-Glutamine + H2O + 5-Phospho-alpha-D-ribose 1-diphosphate -> L-Glutamate + Diphosphate + 5-Phospho-beta-D-ribosylamine in the cytosol. Glutamine phosphoribosyldiphosphate amidotransferase (EC 2.4.2.14), encoded by WP_028858439.1.
- ATP + Glycine + 5-Phospho-beta-D-ribosylamine <-> ADP + N1-(5-Phospho-D-ribosyl)glycinamide + H+ + Phosphate in the cytosol. Phosphoribosylglycinamide synthase (EC 6.3.4.13), encoded by WP_028857993.1.
- (S)-Dihydroorotate + Menaquinone 8 -> Menaquinol 8 + Orotate in the cytosol. Dihydroorotic acid (menaquinone-8), encoded by WP_028858441.1.
- (S)-Dihydroorotate + O2 -> Hydrogen peroxide + Orotate in the cytosol. Dihydoorotic acid dehydrogenase  irreversible (EC 1.3.99.11), encoded by WP_028858441.1.
- H2O + IMP + NAD+ -> H+ + NADH + Xanthosine 5'-phosphate in the cytosol. IMP dehydrogenase (EC 1.1.1.205), encoded by WP_028858912.1.
- ATP + Ammonium + Xanthosine 5'-phosphate -> AMP + GMP + 2 H+ + Diphosphate in the cytosol. GMP synthase (EC 6.3.5.2), encoded by WP_028858655.1.
- ATP + L-Glutamine + H2O + Xanthosine 5'-phosphate -> AMP + L-Glutamate + GMP + 2 H+ + Diphosphate in the cytosol. GMP synthase (EC 6.3.5.2), encoded by WP_028857762.1 or WP_028858655.1.
- H+ + Orotidine 5'-phosphate -> CO2 + UMP in the cytosol. Orotidine-5'-phosphate decarboxylase (EC 4.1.1.23), encoded by WP_051584365.1.
- 5-amino-1-(5-phospho-D-ribosyl)imidazole-4-carboxylate + L-Aspartate + ATP -> (S)-2-[5-Amino-1-(5-phospho-D-ribosyl)imidazole-4-carboxamido]succinate + ADP + H+ + Phosphate in the cytosol. Phosphoribosylaminoimidazolesuccinocarboxamide synthase (EC 6.3.2.6), encoded by WP_028858607.1.